Pathway: Naphthalene degradation - Tepiditoga spiralis
KEGG pathway ocy00626
Organism: Tepiditoga spiralis (Prokaryotes > Bacteria > Thermotogota > Tepiditoga)
Genes are placed on KEGG's reference pathway by orthology. The organism may not use every step.
Class: Metabolism > Xenobiotics biodegradation and metabolism

Reactions:
- 1-Hydroxymethylnaphthalene => 1-Naphthaldehyde. 1-Hydroxymethylnaphthalene + NAD+ <=> 1-Naphthaldehyde + NADH + H+ (R06917, EC 1.1.1.1). Catalysed by alcohol dehydrogenase: yiaY (OSSY52_19190).
- (2-Naphthyl)methanol => 2-Naphthaldehyde. (2-Naphthyl)methanol + NAD+ <=> 2-Naphthaldehyde + NADH + H+ (R06927, EC 1.1.1.1). Catalysed by alcohol dehydrogenase: yiaY.

Compounds on the reference map, across all species:
Catechol; Succinyl-CoA; 2,5-Dihydroxybenzoate; Salicylate; Naphthalene; (2-Naphthyl)methanol; 2,3-Dihydroxytoluene; Naphthalene-1,2-diol; 1-Hydroxy-2-naphthoate; cis-1,2-Dihydronaphthalene-1,2-diol; Salicylaldehyde; trans-o-Hydroxybenzylidenepyruvate; 2-Hydroxychromene-2-carboxylate; 4-Methylcatechol; 1-Methylnaphthalene; cis-1,2-Dihydroxy-1,2-dihydro-8-methylnaphthalene; 1,2-Dihydroxy-8-methylnaphthalene; 2-Hydroxy-8-methylchromene-2-carboxylate; 2-Hydroxy-3-methylbenzalpyruvate; 3-Methylsalicylaldehyde; 3-Methylsalicylate; 1-Hydroxymethylnaphthalene; 1-Naphthaldehyde; 1-Naphthoic acid; cis-1,2-Dihydroxy-1,2-dihydro-8-carboxynaphthalene; 1,2-Dihydroxy-8-carboxynaphthalene; 2-Carboxy-2-hydroxy-8-carboxychromene; 2-Hydroxy-3-carboxybenzalpyruvate; 3-Formylsalicylic acid; 2-Hydroxyisophthalic acid; 2-Methylnaphthalene; 2-Naphthaldehyde; 4-Formylsalicylic acid; 2-Naphthoic acid; cis-1,2-Dihydroxy-1,2-dihydro-7-methylnaphthalene; 4-Methylsalicylate; cis-1,2-Dihydroxy-1,2-dihydro-7-hydroxymethylnaphthalene; 1,2-Dihydroxy-7-hydroxymethylnaphthalene; 2-Hydroxy-7-hydroxymethylchromene-2-carboxylate; 2-Hydroxy-4-hydroxymethylbenzalpyruvate; 4-Hydroxymethylsalicylaldehyde; 4-Hydroxymethylsalicylate; 4-Hydroxymethylcatechol; 5,6,7,8-Tetrahydro-2-naphthoic acid; cis-2-Carboxycyclohexyl-acetic acid; Decahydro-2-naphthoic acid; Tetralin; 2-Naphtylmethylsuccinic acid; Naphthyl-2-methyl-succinyl-CoA; Naphthyl-2-methylene-succinyl-CoA; Naphthyl-2-hydroxymethyl-succinyl CoA; Naphthyl-2-oxomethyl-succinyl-CoA; 2-Naphthoyl-CoA; 1,6-Naphthalenedisulfonic acid; 2,6-Naphthalenedisulfonic acid; 1,2-Dihydroxynaphthalene-6-sulfonate; (Z)-4-(2-Hydroxy-5-sulfonatophenyl)-2-oxo-3-butenoate; 5-Sulfosalicylate; 1-Naphthalenesulfonic acid; 2-Naphthalenesulfonic acid

Related pathways:
- Tyrosine metabolism; Benzoate degradation
